Propanoate degradation in Lentzea aerocolonigenes

Class: Organic acid metabolism. Proteins placed by automatic annotation (unreviewed entries).

Member: aconitate hydratase (EC 4.2.1.3). Genes: acnA (UK23_15655, A0A0F0GZS0)
  citrate = D-threo-isocitrate [RHEA:10336]
Member: 3-isopropylmalate dehydratase (EC 4.2.1.33). Genes: leuC (UK23_07485, A0A0F0H723)
  (2R,3S)-3-isopropylmalate = (2S)-2-isopropylmalate [RHEA:32287]
